Riboflavin biosynthesis in Trebonia kvetii

Class: Cofactor biosynthesis. Proteins placed by automatic annotation (unreviewed entries).

Sub-pathway: 2-hydroxy-3-oxobutyl phosphate from D-ribulose 5-phosphate
Step 1 of 1: 3,4-dihydroxy-2-butanone-4-phosphate synthase (EC 4.1.99.12); GTP cyclohydrolase II (EC 3.5.4.25). Genes: ribBA (EAS64_22155, A0A6P2BW64)
  D-ribulose 5-phosphate = (2S)-2-hydroxy-3-oxobutyl phosphate + formate + H(+) [RHEA:18457]
  GTP + 4 H2O = 2,5-diamino-6-hydroxy-4-(5-phosphoribosylamino)-pyrimidine + formate + 2 phosphate + 3 H(+) [RHEA:23704]

Sub-pathway: 5-amino-6-(D-ribitylamino)uracil from GTP
Step 1 of 4: GTP cyclohydrolase II (EC 3.5.4.25). Genes: ribA (EAS64_02250, A0A6P2C7I5)
  GTP + 4 H2O = 2,5-diamino-6-hydroxy-4-(5-phosphoribosylamino)-pyrimidine + formate + 2 phosphate + 3 H(+) [RHEA:23704]

Sub-pathway: riboflavin from 2-hydroxy-3-oxobutyl phosphate and 5-amino-6-(D-ribitylamino)uracil
Step 1 of 2: 6,7-dimethyl-8-ribityllumazine synthase (EC 2.5.1.78). Genes: ribH (EAS64_22160, A0A6P2BY23), ribH (EAS64_19480, A0A6P2BZG1)
  (2S)-2-hydroxy-3-oxobutyl phosphate + 5-amino-6-(D-ribitylamino)uracil = 6,7-dimethyl-8-(1-D-ribityl)lumazine + phosphate + 2 H2O + H(+) [RHEA:26152]
